RNA biosynthesis > transcriptional regulation > transcription factor (OFP)
Setaria italica, MapMan bin assignment (PLAZA 5.0)

Identifier: 15.5.35
Parent bin: RNA biosynthesis > transcriptional regulation

Genes assigned to this bin (34):
Seita.1G272200, Seita.2G184300, Seita.2G432400, Seita.3G008900, Seita.3G078700, Seita.3G130900, Seita.3G178000, Seita.3G205300, Seita.3G225700, Seita.3G225800, Seita.3G286300, Seita.5G010800, Seita.5G128600, Seita.5G211000, Seita.5G233400, Seita.5G307100, Seita.5G318600, Seita.5G363400, Seita.5G391600, Seita.5G391700, Seita.6G002800, Seita.7G093000, Seita.7G115500, Seita.7G208400, Seita.7G297200,
Seita.7G297300, Seita.8G037200, Seita.8G037300, Seita.9G245400, Seita.9G344600, Seita.9G412200, Seita.9G504200, Seita.9G533600, Seita.9G558100
